A KEGG organism pathway
Organism: Austrofundulus limnaeus (annual killifish) (Eukaryotes > Animals > Fishes > other Teleostei)
The steps and any description are KEGG's general ones. This genome's genes are matched to them by orthology.

[Interactions and regulation (reference wiring, genes placed by orthology)]
- Cyanocobalamin/Methylcobalamin/Cobamide coenzyme binds mmachc.
- tcn2 binds Cyanocobalamin/Methylcobalamin/Cobamide coenzyme.
- Retinol binds rbp2b.

[Genes]
- si:dkey-30k22.5 (106519616): lecithin retinol acyltransferase [K00678; EC 2.3.1.135]
- lratb.2 (106529231): lecithin retinol acyltransferase-like [K00678; EC 2.3.1.135]
- 106529233: lecithin retinol acyltransferase-like [K00678; EC 2.3.1.135]
- 106521953: biotinidase-like [K01435; EC 3.5.1.12]
- btd (106530461): biotinidase-like [K01435; EC 3.5.1.12]
- abcc6a (106524631): multidrug resistance-associated protein 1-like [K05665; EC 7.6.2.3]
- abcc1 (106526364): multidrug resistance-associated protein 1-like [K05665; EC 7.6.2.3]
- abcd4 (106516929): ATP-binding cassette sub-family D member 4 isoform X1 [K05678; EC 7.6.2.8]
- apoa4 (106530412): apolipoprotein A-I [K08757]
- scarb1 (106532118): scavenger receptor class B, member 1 [K13885]
- slc5a6b (106530650): sodium-dependent multivitamin transporter-like isoform X1 [K14386]
- slc5a6a (106533075): sodium-dependent multivitamin transporter-like [K14386]
- apoba (106521237): apolipoprotein B-100-like isoform X1 [K14462]
- slc19a1 (106525715): folate transporter 1 [K14609]
- slc19a3a (106524362): thiamine transporter 1-like [K14610]
- slc19a3b (106524363): thiamine transporter 2-like [K14610]
- slc19a2 (106535327): thiamine transporter 1 [K14610]
- slc23a1 (106532557): solute carrier family 23 member 1 [K14611]
- slc23a4 (106537207): solute carrier family 23 member 1-like [K14611]
- slc46a1 (106515486): proton-coupled folate transporter isoform X1 [K14613]
- lmbrd1 (106519063): LMBR1 domain-containing protein 1 [K14617]
- mmachc (106533393): methylmalonic aciduria and homocystinuria type C protein [K14618; EC 1.16.1.6, 2.5.1.151]
- tcn2 (106521662): transcobalamin-2 [K14619]
- slc52a3-2b (106525014): riboflavin transporter 2-like [K14620]
- slc52a3-2a (106529373): riboflavin transporter 2-like [K14620]
- slc52a3-1 (106536679): solute carrier family 52, riboflavin transporter, member 3-A-like [K14620]
- 106518443: phospholipase B1, membrane-associated-like [K14621; EC 3.1.1.4, 3.1.1.5]
- 106525691: phospholipase B1, membrane-associated-like isoform X1 [K14621; EC 3.1.1.4, 3.1.1.5]
- rbp2b (106535978): retinol-binding protein 2-like [K14622]
- amn (106528558): protein amnionless [K18259]

Name of this pathway: Vitamin digestion and absorption - Austrofundulus limnaeus (annual killifish)
KEGG pathway alim04977
Class: Organismal Systems > Digestive system

Vitamins are a diverse and chemically unrelated group of organic substances that share a common feature of being essential for normal health and well-being. They catalyze numerous biochemical reactions. Because humans and other mammals cannot synthesize these compounds (except for some synthesis of niacin), they must obtain them from exogenous sources via intestinal absorption. Vitamins are classified based on their solubility in water or fat. Most of the water-soluble vitamins are transported across the small intestinal membrane by carrier-mediated mechanisms, but vitamin B12, cobalamin, is transported by a receptor-mediated mechanism. Intestinal absorption of fat-soluble vitamins requires all of the processes needed for fat absorption. After digestion, these vitamins and the products of pancreatic hydrolysis of triglycerides (TG) are emulsified by bile salts to form mixed micelles which are taken up by intestinal enterocytes and incorporated into chylomicrons (CM). CM are then secreted into the lymphatic system, and finally moves into the plasma.
